Organism: Parasedimentitalea huanghaiensis. Proteins placed by automatic annotation (unreviewed entries).

Sub-pathway: GDP-L-fucose from GDP-alpha-D-mannose
Step 2 of 2: GDP-L-fucose synthase (EC 1.1.1.271). Genes: fcl (GO984_15725, A0A6L6WNR7)
  GDP-beta-L-fucose + NADP(+) = GDP-4-dehydro-alpha-D-rhamnose + NADPH + H(+) [RHEA:18885]

Pathway: GDP-L-fucose biosynthesis via de novo pathway (nucleotide-sugar biosynthesis) in Parasedimentitalea huanghaiensis.
